Clusters of the STRING functional association network
Organism: Dorea longicatena
Each line gives the genes, then the name.

traC, CUN97431.1, CUN97469.1, CUN97500.1, CUN97534.1 -> Mixed, incl. AAA-like domain, and Extracellular region
CUN38521.1, CUN38540.1, tnpR_5, CUN38581.1, mutT, CUN38650.1, CUN38667.1, CUN38692.1, CUN38713.1, CUN38738.1, eccCa1, CUN38808.1, CUN38839.1, CUN38869.1, CUN38889.1, CUN38911.1, CUN38931.1, CUN38954.1, CUN38979.1, CUN39011.1, CUN39058.1, CUN39085.1, CUN39105.1, CUN39127.1, Int-Tn_1, Int-Tn_2, Int-Tn_3, CUN48160.1, CUN59691.1, CUN67620.1, ubiB, CUN73394.1, CUN91830.1, CUN95328.1, CUN95344.1, CUN95382.1, CUN95409.1, tee6, CUN98218.1, CUN98249.1, CUN98344.1, spoIIIE, CUO06684.1, lytB, acm, CUO11782.1, CUO12821.1, CUO22407.1, CUO22437.1, ygaZ, CUO22496.1, CUO22529.1, apr, CUO22583.1, Int-Tn_8, CUO29450.1, CUO36019.1 -> Mixed, incl. DNA integration, and Clostridial hydrophobic, with a conserved W residue, domain.
CUN38521.1, CUN38540.1, tnpR_5, CUN38581.1, mutT, CUN38650.1, CUN38692.1, CUN38713.1, CUN38738.1, eccCa1, CUN38808.1, CUN38839.1, CUN38869.1, CUN38889.1, CUN38911.1, CUN38931.1, CUN38954.1, CUN38979.1, CUN39011.1, CUN39058.1, CUN39085.1, CUN39105.1, CUN39127.1, Int-Tn_1, Int-Tn_2, Int-Tn_3, CUN48160.1, CUN95328.1, CUN95344.1, CUN95382.1, CUN95409.1, CUN98218.1, CUN98249.1, Int-Tn_8 -> Mixed, incl. DNA integration, and Antirestriction
CUN38521.1, CUN38540.1, tnpR_5, CUN38581.1, mutT, CUN38650.1, CUN38692.1, CUN38713.1, CUN38738.1, eccCa1, CUN38808.1, CUN38839.1, CUN38869.1, CUN38889.1, CUN38911.1, CUN38931.1, CUN38954.1, CUN38979.1, CUN39011.1, CUN39058.1, CUN39085.1, CUN39105.1, CUN39127.1, Int-Tn_1, Int-Tn_2, Int-Tn_3, CUN48160.1, Int-Tn_8 -> Mixed, incl. DNA integration, and Antirestriction
CUN38713.1, CUN38738.1, eccCa1, CUN38808.1, CUN38839.1, CUN38869.1, CUN38889.1, CUN38911.1, CUN38931.1, CUN38954.1, CUN38979.1, CUN39011.1, CUN39058.1, CUN39085.1, CUN39105.1, CUN39127.1, Int-Tn_1, Int-Tn_2, Int-Tn_3, CUN48160.1, Int-Tn_8 -> Mixed, incl. DNA integration, and Antirestriction
CUN38713.1, CUN38738.1, eccCa1, CUN38808.1, CUN38839.1, CUN38869.1, CUN38889.1, CUN38911.1, CUN38931.1, CUN38954.1, CUN38979.1, CUN39011.1, CUN39058.1, CUN39085.1, CUN39105.1 -> Mixed, incl. Antirestriction, and YdcP-like superfamily
CUN38713.1, CUN38738.1, eccCa1, CUN38808.1, CUN38869.1, CUN38931.1, CUN38954.1, CUN38979.1, CUN39011.1, CUN39058.1 -> Mixed, incl. Antirestriction, and YdcP-like superfamily
CUN38713.1, CUN38738.1, eccCa1, CUN38808.1, CUN38869.1 -> YdcP-like superfamily, and FtsK domain
CUN38931.1, CUN38954.1, CUN38979.1, CUN39011.1, CUN39058.1 -> Antirestriction, and Cell pole
CUN64740.1, ftsH_1, gluP, qmcA, CUO33701.1 -> Rhomboid-like superfamily, and Peptidase M41
CUN39127.1, Int-Tn_1, Int-Tn_2, Int-Tn_3, CUN48160.1, Int-Tn_8 -> DNA integration
CUN38521.1, CUN38540.1, tnpR_5, CUN38581.1, mutT, CUN38650.1, CUN38692.1 -> Mixed, incl. Regulation of cell division, and NUDIX domain
CUN95328.1, CUN95344.1, CUN95382.1, CUN95409.1, CUN98218.1, CUN98249.1 -> Mixed, incl. Integrase, SAM-like, N-terminal, and DNA integration
CUN38667.1, CUN59691.1, CUN67620.1, ubiB, CUN73394.1, CUN91830.1, tee6, CUN98344.1, spoIIIE, CUO06684.1, lytB, acm, CUO11782.1, CUO12821.1, CUO22407.1, CUO22437.1, ygaZ, CUO22496.1, CUO22529.1, apr, CUO22583.1, CUO29450.1, CUO36019.1 -> Mixed, incl. Clostridial hydrophobic, with a conserved W residue, domain., and Cell adhesion
CUN38667.1, CUN59691.1, ubiB, CUN73394.1, CUN91830.1, tee6, CUN98344.1, spoIIIE, CUO06684.1, lytB, acm, CUO11782.1, CUO12821.1, apr, CUO29450.1, CUO36019.1 -> Mixed, incl. Clostridial hydrophobic, with a conserved W residue, domain., and Cell adhesion
CUN38667.1, tee6, CUO06684.1, lytB, acm -> Clostridial hydrophobic, with a conserved W residue, domain., and T-Q ester bond containing domain
CUN91830.1, CUN98344.1, spoIIIE, CUO11782.1, CUO12821.1, apr, CUO29450.1, CUO36019.1 -> Mixed, incl. GDSL-like Lipase/Acylhydrolase family, and FtsK domain
CUO22407.1, CUO22437.1, ygaZ, CUO22496.1, CUO22529.1, CUO22583.1 -> Mixed, incl. Cro/C1-type HTH DNA-binding domain, and Amino acid transport
CUN36763.1, polC, pcrA, topB_1, recQ, yjcD_1, mfd, recJ, yjcD_2, dnaG_2, polA_3, uvrB_1, ssbB, uvrC, sbcC, uvrA_1, dnaX_1, dnaE, CUN96822.1, CUN98508.1, helD_1, helD_2, mutS, mutL, lexA_2, topA, uvrA_2, uvrB_2, recA, recX, priA, dinB_3, topB_3, ssb_2, dnaC_3, mutS2, dnaN, recR, CUO23856.1, dnaX_2, CUO24622.1, radA -> Mismatch repair, and Nucleotide-excision repair
mobA_2, CUO20558.1, CUO20591.1, CUO20622.1, CUO20652.1 -> Mixed, incl. Exodeoxyribonuclease V complex, and DNA strand exchange activity
pcrA, topB_1, recQ, yjcD_1, mfd, recJ, yjcD_2, polA_3, uvrB_1, uvrC, sbcC, uvrA_1, helD_1, helD_2, mutS, mutL, lexA_2, uvrA_2, uvrB_2, recA, recX, dinB_3, topB_3, mutS2, dnaN, CUO24622.1, radA -> Nucleotide excision repair, and DNA damage sensor activity
CUN35988.1, CUN36002.1, yhdJ_2, hhaIM_2, CUN36061.1, CUN36081.1, CUN36091.1, CUN36110.1, CUN36130.1, CUN36146.1, CUN36164.1, CUN36177.1, CUN36194.1, CUN36212.1, clpP1_1, CUN36250.1, CUN36267.1, CUN36280.1, CUN36298.1, CUN36311.1, CUN36328.1, CUN36345.1, CUN36360.1, CUN36372.1, CUN36387.1, CUN36405.1, CUN36422.1, CUN36437.1, CUN36456.1, CUN36478.1, CUN36489.1, CUN36507.1, CUN36519.1, lytG -> Mixed, incl. Amidine-lyase activity, and Biological process involved in interspecies interaction between organisms
CUN35988.1, CUN36130.1, CUN36146.1, CUN36164.1, CUN36177.1, CUN36194.1, CUN36212.1, clpP1_1, CUN36250.1, CUN36267.1, CUN36280.1, CUN36298.1, CUN36311.1, CUN36328.1, CUN36345.1, CUN36360.1, CUN36372.1, CUN36387.1, CUN36405.1, CUN36422.1, CUN36437.1, CUN36456.1, CUN36478.1, CUN36489.1, CUN36507.1, CUN36519.1, lytG -> Mostly uncharacterized, incl. Chlorocyclohexane and chlorobenzene degradation, and Extracellular region
CUN35988.1, CUN36130.1, CUN36146.1, CUN36164.1, CUN36177.1, CUN36194.1, CUN36212.1, clpP1_1, CUN36250.1, CUN36267.1, CUN36280.1, CUN36298.1, CUN36311.1, CUN36328.1, CUN36345.1, CUN36360.1 -> Mostly uncharacterized, incl. Host cell cytoplasm, and Phage capsid family
CUN36194.1, CUN36212.1, clpP1_1, CUN36250.1, CUN36267.1, CUN36280.1, CUN36298.1, CUN36311.1, CUN36328.1, CUN36345.1, CUN36360.1 -> Mostly uncharacterized, incl. Host cell cytoplasm, and Phage capsid family
CUN36267.1, CUN36280.1, CUN36298.1, CUN36328.1, CUN36345.1 -> Mixed, incl. Phage head-tail joining protein , and Phage gp6-like head-tail connector protein
topB_1, recQ, polA_3, sbcC, mutS, mutL, recA, recX, topB_3, dnaN, CUO24622.1, radA -> Mixed, incl. DNA damage sensor activity, and DNA topoisomerase 3-like, TOPRIM domain
topB_1, recQ, sbcC, topB_3, CUO24622.1 -> DNA topoisomerase 3-like, TOPRIM domain, and Mre11 nuclease, N-terminal metallophosphatase domain
CUN36387.1, CUN36405.1, CUN36422.1, CUN36437.1, CUN36456.1, CUN36478.1, CUN36489.1, CUN36507.1, CUN36519.1, lytG -> Mixed, incl. Chlorocyclohexane and chlorobenzene degradation, and CHAP domain
CUN36405.1, CUN36422.1, CUN36437.1, CUN36456.1, CUN36507.1 -> Chlorocyclohexane and chlorobenzene degradation, and Viral process
CUN36002.1, yhdJ_2, hhaIM_2, CUN36061.1, CUN36081.1, CUN36091.1, CUN36110.1 -> Mixed, incl. Amidine-lyase activity, and Sulfate reduction
CUN34862.1, CUN34872.1, yhdJ_1, CUN34928.1, CUN34939.1, CUN34955.1, CUN34978.1, CUN34988.1, CUN35003.1, CUN35022.1, CUN35033.1, CUN35066.1, CUN35087.1, CUN35109.1, CUN35124.1, CUN35140.1, CUN35155.1, CUN35169.1, CUN35180.1, tipA_1, CUN35215.1, CUN35226.1, yqbO, CUN35252.1, CUN35267.1, CUN35281.1, CUN35291.1, cwlH, tnpR_1, tnpR_2 -> Mostly uncharacterized, incl. Amidine-lyase activity, and Deubiquitinase activity
CUN35033.1, CUN35066.1, CUN35087.1, CUN35109.1, CUN35124.1, CUN35140.1, CUN35155.1, CUN35169.1, CUN35180.1, tipA_1, CUN35215.1, CUN35226.1, yqbO, CUN35252.1, CUN35267.1, CUN35281.1, CUN35291.1, cwlH -> Mostly uncharacterized, incl. Ami_2, and Host cell cytoplasm
CUN35087.1, CUN35124.1, CUN35140.1, CUN35155.1, CUN35169.1, CUN35180.1 -> Mixed, incl. Phage gp6-like head-tail connector protein, and Bacteriophage HK97-gp10, putative tail-component
yqbO, CUN35252.1, CUN35267.1, CUN35281.1, CUN35291.1, cwlH -> Mixed, incl. Ami_2, and Bacteriophage holin family
CUN34872.1, yhdJ_1, CUN34928.1, CUN34939.1, CUN34955.1, CUN34978.1 -> Mixed, incl. Amidine-lyase activity, and Putative amidoligase enzyme
CUN34596.1, CUN34610.1, CUN34625.1, CUN34638.1, CUN34650.1, CUN34666.1, CUN34681.1, CUN34695.1, polA_1, CUN34730.1, CUN34744.1, CUN34758.1, CUN34775.1, mazF_1, CUN34803.1, CUN34820.1, CUN34832.1, CUN34843.1, CUN35725.1, CUN35745.1, CUN35761.1, CUN35777.1, CUN35790.1, CUN35807.1, CUN35825.1, polA_2, CUN35881.1, CUN35900.1, CUN35934.1, ndoA_1, CUN35970.1 -> Mixed, incl. Nucleotide excision repair, and Virulence-associated protein E
CUN34610.1, CUN34625.1, CUN34638.1, CUN34650.1, CUN34666.1, CUN34681.1, CUN34695.1, polA_1, CUN34730.1, CUN34744.1, CUN34758.1, CUN34775.1, mazF_1, CUN34803.1, CUN34820.1, CUN34832.1, CUN34843.1, CUN35790.1, CUN35807.1, polA_2, CUN35881.1, CUN35900.1 -> Mixed, incl. Nucleotide excision repair, and Virulence-associated protein E
CUN34650.1, CUN34666.1, CUN34681.1, polA_1, CUN34730.1, CUN34744.1, CUN34758.1, CUN35790.1, CUN35807.1, polA_2, CUN35881.1, CUN35900.1 -> Mixed, incl. Virulence-associated protein E, and Protein of unknown function (DUF2815)
CUN34650.1, CUN34666.1, CUN34681.1, polA_1, CUN34730.1 -> Mixed, incl. Virulence-associated protein E, and Protein of unknown function (DUF2815)
